Organism: Eucalyptus grandis
Source: MapMan bin assignment (PLAZA 5.0)

Genes assigned to this bin (2):
- LOC104420884 (triosephosphate isomerase, cytosolic)
- LOC104422491 (triosephosphate isomerase, cytosolic)

MapMan bin: Carbohydrate metabolism > sucrose metabolism > biosynthesis > cytosolic triose-phosphate isomerase
Identifier: 3.1.2.1
Parent bin: Carbohydrate metabolism > sucrose metabolism > biosynthesis
